One subsystem of EMBL GEMs Pseudomonas anguilliseptica DSM 12111, a genome-scale metabolic model of Pseudomonas anguilliseptica DSM 12111: 38 reactions and 32 genes.
The model file names no subsystems; reactions are grouped by the subsystem or pathway that their identifiers have in BiGG, VMH, KEGG or MetaCyc, so a group may be only a fragment of its pathway.

1. Acetylornithine deacetylase, EC 3.5.1.16
   N2-Acetyl-L-ornithine + H2O -> Acetate + Ornithine  (cytosol)
   Genes: WP_090379140.1

2. Ornithine carbamoyltransferase, EC 2.1.3.3
   Carbamoyl phosphate + Ornithine <-> L-Citrulline + H+ + Phosphate  (cytosol)
   Genes: WP_090387564.1

3. Argininosuccinate synthase, EC 6.3.4.5
   L-Aspartate + ATP + L-Citrulline -> AMP + N(omega)-(L-Arginino)succinate + H+ + Diphosphate  (cytosol)
   Genes: WP_090384711.1

4. Argininosuccinate lyase, EC 4.3.2.1
   N(omega)-(L-Arginino)succinate <-> L-Arginine + Fumarate  (cytosol)
   Genes: WP_090378080.1

5. Arginine decarboxylase, EC 4.1.1.19
   L-Arginine + H+ -> Agmatine + CO2  (cytosol)
   Genes: WP_090376634.1 or WP_090380157.1

6. L Arginine pyruvate transaminase, EC 2.6.1.84
   L-Arginine + Pyruvate <-> L-Alanine + 2-Oxoarginine  (cytosol)
   Genes: WP_090387811.1

7. Oxoarginine decarboxylase, EC 4.1.1.75
   H+ + 2-Oxoarginine -> CO2 + 4-Guanidinobutanal  (cytosol)

8. 4 Guanidinobutanoate, EC 1.2.1.54
   H2O + NAD+ + 4-Guanidinobutanal -> 2 H+ + NADH + 4 Guanidinobutanoate  (cytosol)
   Genes: WP_090379785.1

9. 4-Guanidinobutanoate amidinohydrolase, EC 3.5.3.7
   H2O + 4 Guanidinobutanoate -> 4-Aminobutanoate + Urea  (cytosol)

10. 4-aminobutyrate transaminase, EC 2.6.1.19
   4-Aminobutanoate + 2-Oxoglutarate -> L-Glutamate + Succinic semialdehyde  (cytosol)
   Genes: WP_090378847.1

11. N-acetylglutamate synthase, EC 2.3.1.1
   Acetyl-CoA + L-Glutamate -> N-Acetyl-L-glutamate + CoA + H+  (cytosol)
   Genes: WP_090379137.1 or WP_090382399.1

12. Acetylglutamate kinase, EC 2.7.2.8
   N-Acetyl-L-glutamate + ATP -> N-Acetyl-L-glutamyl 5-phosphate + ADP  (cytosol)
   Genes: WP_090379764.1

13. N-acetyl-g-glutamyl-phosphate reductase, EC 1.2.1.38
   N-Acetyl-L-glutamate 5-semialdehyde + NADP+ + Phosphate <-> N-Acetyl-L-glutamyl 5-phosphate + H+ + NADPH  (cytosol)
   Genes: WP_090377439.1

14. Acetylornithine transaminase, EC 2.6.1.11
   N2-Acetyl-L-ornithine + 2-Oxoglutarate <-> N-Acetyl-L-glutamate 5-semialdehyde + L-Glutamate  (cytosol)
   Genes: WP_090382893.1

15. Glutamate 5-kinase, EC 2.7.2.11
   ATP + L-Glutamate -> ADP + L-Glutamate 5-phosphate  (cytosol)
   Genes: WP_090381574.1

16. Glutamate-5-semialdehyde dehydrogenase, EC 1.2.1.41
   L-Glutamate 5-phosphate + H+ + NADPH -> L-Glutamate 5-semialdehyde + NADP+ + Phosphate  (cytosol)
   Genes: WP_090387726.1

17. L-glutamate 5-semialdehyde dehydratase (spontaneous)
   L-Glutamate 5-semialdehyde -> 1-Pyrroline-5-carboxylate + H+ + H2O  (cytosol)
   Genes: none (spontaneous)

18. 1-pyrroline-5-carboxylate dehydrogenase, EC 1.5.1.12
   1-Pyrroline-5-carboxylate + 2 H2O + NAD+ -> L-Glutamate + H+ + NADH  (cytosol)
   Genes: WP_090376381.1

19. 2-keto-4-methylthiobutyrate transamination, EC 2.6.1.5, 2.6.1.57
   L-Glutamate + 2-keto-4-methylthiobutyrate -> 2-Oxoglutarate + L-Methionine  (cytosol)
   Genes: WP_090384202.1

20. Succinylornithine transaminase, EC 2.6.1.81
   2-Oxoglutarate + N2-Succinyl-L-ornithine -> L-Glutamate + N2-Succinyl-L-glutamate 5-semialdehyde  (cytosol)
   Genes: WP_090382893.1

21. Succinylglutamic semialdehyde dehydrogenase, EC 1.2.1.71
   H2O + NAD+ + N2-Succinyl-L-glutamate 5-semialdehyde -> 2 H+ + NADH + N2-Succinyl-L-glutamate  (cytosol)
   Genes: WP_090382901.1

22. Succinylglutamate desuccinylase, EC 3.5.1.96
   H2O + N2-Succinyl-L-glutamate -> L-Glutamate + Succinate  (cytosol)
   Genes: WP_090382911.1

23. Pyrroline-5-carboxylate reductase, EC 1.5.1.2
   1-Pyrroline-5-carboxylate + 2 H+ + NADPH -> NADP+ + L-Proline  (cytosol)
   Genes: WP_090380365.1

24. Proline dehydrogenase, EC 1.5.99.8
   FAD + L-Proline -> 1-Pyrroline-5-carboxylate + FADH2 + H+  (cytosol)
   Genes: WP_090376381.1

25. Succinate-semialdehyde dehydrogenase (NAD), EC 1.2.1.24
   H2O + NAD+ + Succinic semialdehyde -> 2 H+ + NADH + Succinate  (cytosol)
   Genes: WP_090375601.1 or WP_090378851.1

26. Succinate-semialdehyde dehydrogenase (NADP), EC 1.2.1.79
   H2O + NADP+ + Succinic semialdehyde -> 2 H+ + NADPH + Succinate  (cytosol)
   Genes: WP_090375601.1 or WP_090378851.1

27. Arginine succinyltransferase, EC 2.3.1.109
   L-Arginine + Succinyl-CoA -> CoA + H+ + N2-Succinyl-L-arginine  (cytosol)

28. Succinylarginine dihydrolase, EC 3.5.3.23
   2 H+ + 2 H2O + N2-Succinyl-L-arginine -> CO2 + 2 Ammonium + N2-Succinyl-L-ornithine  (cytosol)
   Genes: WP_090382905.1

29. Ornithine cyclodeaminase, EC 4.3.1.12
   Ornithine -> Ammonium + L-Proline  (cytosol)
   Genes: WP_090376466.1

30. Ornithine Decarboxylase, EC 4.1.1.17
   H+ + Ornithine -> CO2 + Putrescine  (cytosol)
   Genes: WP_090381815.1

31. Spermidine synthase, EC 2.5.1.16
   S-Adenosylmethioninamine + Putrescine -> 5-Methylthioadenosine + H+ + Spermidine  (cytosol)

32. 5  methylthioadenosine phosphorylase, EC 2.4.2.28
   5-Methylthioadenosine + Phosphate -> Adenine + 5-Methylthio-5-deoxy-D-ribose 1-phosphate  (cytosol)
   Genes: WP_090387333.1

33. 5-methylthioribose-1-phosphate isomerase, EC 5.3.1.23
   5-Methylthio-5-deoxy-D-ribose 1-phosphate <-> 5-Methylthio-5-deoxy-D-ribulose 1-phosphate  (cytosol)
   Genes: WP_090387497.1

34. 5-Methylthio-5-deoxy-D-ribulose 1-phosphate dehydratase, EC 4.2.1.109
   5-Methylthio-5-deoxy-D-ribulose 1-phosphate -> H2O + 2,3-diketo-5-methylthio-1-phosphopentane  (cytosol)

35. 2,3-diketo-5-methylthio-1-phosphopentane degradation reaction
   3 H2O + 2 NAD+ + 2,3-diketo-5-methylthio-1-phosphopentane -> Formate + 4 H+ + 2 NADH + Phosphate + 2-keto-4-methylthiobutyrate  (cytosol)

36. Adenosylmethionine decarboxylase, EC 4.1.1.50
   S-Adenosyl-L-methionine + H+ -> S-Adenosylmethioninamine + CO2  (cytosol)

37. Aminopeptidase (pro-gly)
   H2O + L-Prolinylglycine -> Glycine + L-Proline  (cytosol)
   Genes: WP_090383463.1 or WP_090384525.1

38. Carbamoyl-phosphate synthase (glutamine-hydrolysing), EC 6.3.5.5
   2 ATP + L-Glutamine + H2O + Bicarbonate -> 2 ADP + Carbamoyl phosphate + L-Glutamate + 2 H+ + Phosphate  (cytosol)
   Genes: WP_090375852.1 and WP_090375855.1

Genes: WP_090378847.1, WP_090379764.1, WP_090379137.1, WP_090382399.1, WP_090379140.1, WP_090382893.1, WP_090377439.1, WP_090383463.1, WP_090384525.1, WP_090376634.1, WP_090380157.1, WP_090378080.1, WP_090384711.1, WP_090387811.1, WP_090375852.1, WP_090375855.1, WP_090387726.1, WP_090379785.1, WP_090381574.1, WP_090387333.1, WP_090387497.1, WP_090387564.1, WP_090376466.1, WP_090381815.1, WP_090376381.1, WP_090380365.1, WP_090382905.1, WP_090382911.1, WP_090382901.1, WP_090375601.1, WP_090378851.1, WP_090384202.1

Subsystem: Arginine and proline metabolism